Organism: Populus alba x Populus glandulosa

Ligands in cell-cell communication lists:
1. Pag.B12G000217.4.v3.1: listed by PlantPhoneDB; from orthologs

Receptor: Pag.A13G000135.1.v3.1